Saccharomyces cerevisiae YJM1133

Carbohydrate-active enzymes of this genome, by CAZy family (locus or protein name [GenBank protein]).
Taxonomy ID: 1294333
Lineage: cellular organisms; Eukaryota; Opisthokonta; Fungi; Dikarya; Ascomycota; saccharomyceta; Saccharomycotina; Saccharomycetes; Saccharomycetales; Saccharomycetaceae; Saccharomyces; Saccharomyces cerevisiae
Glycoside Hydrolases (GH) in 52 proteins; GlycosylTransferases (GT) in 67 proteins; Carbohydrate Esterases (CE) in 2 proteins; Auxiliary Activitys (AA) in 6 proteins; Carbohydrate-Binding Modules (CBM) in 15 proteins

GH5
  H781_YJM1133B00165 [AJP95815.1]
  H781_YJM1133I00183 [AJR43385.1]
  H781_YJM1133O00343 (Spr1) [AJT88279.1]
  H781_YJM1133L05129 (Exg1) [AJV47249.1]
  H781_YJM1133D00366 (Exg2) [AJU82489.1]
GH13
  H781_YJM1133B00409 (Mal32) [AJP96048.1]
  H781_YJM1133J00005 (Ima5) [AJR59003.1]
  H781_YJM1133G00553 (Ima1) [AJR93698.1]
GH13+GH133
  H781_YJM1133P00458 (Gdb1) [AJW11452.1]
GH15
  H781_YJM1133I00078 (Sga1) [AJR43291.1]
GH16
  H781_YJM1133G00404 (Skn1) [AJR93563.1]
  H781_YJM1133G00456 (Crh1) [AJR93607.1]
  H781_YJM1133P00431 (Kre6) [AJW11427.1]
GH17
  H781_YJM1133G00545 (Scw4) [AJR93690.1]
  H781_YJM1133G00232 (Scw11) [AJR93407.1]
  H781_YJM1133G00548 (Bgl2) [AJR93693.1]
  H781_YJM1133M00464 (Scw10) [AJS77475.1]
GH18
  H781_YJM1133D00458 (Cts2) [AJU82572.1]
GH18+CBM19
  H781_YJM1133L05116 (Cts1) [AJV47236.1]
GH28
  H781_YJM1133J00365 (Pgu1) [AJR59323.1]
GH31
  H781_YJM1133B00337 (Rot2) [AJP95979.1]
GH32
  H781_YJM1133I00011 (Suc2) [AJR43228.1]
GH37
  H781_YJM1133B00110 (Nth2) [AJP95765.1]
  H781_YJM1133D00238 (Nth1) [AJU82374.1]
GH38
  H781_YJM1133G00107 (Ams1) [AJR93295.1]
GH47
  H781_YJM1133J00344 (Mns1) [AJR59303.1]
  H781_YJM1133L00118 (Mnl2) [AJV47044.1]
  H781_YJM1133H00271 (Mnl1) [AJV27674.1]
GH63
  H781_YJM1133G00233 (Cwh41) [AJR93408.1]
GH65
  H781_YJM1133P00303 (Ath1) [AJW11312.1]
GH72
  H781_YJM1133M00367 (Gas3) [AJS77383.1]
  H781_YJM1133O00025 (Gas4) [AJT87993.1]
  H781_YJM1133O00129 (Gas5) [AJT88089.1]
GH72+CBM43
  H781_YJM1133M00466 (Gas1) [AJS77477.1]
  H781_YJM1133L05174 (Gas2) [AJV47285.1]
GH76
  H781_YJM1133K00176 (Dcw1) [AJS40634.1]
  H781_YJM1133M00391 (Dfg5) [AJS77407.1]
GH81
  H781_YJM1133N00398 (Dse4) [AJT14959.1]
  H781_YJM1133L00198 (Acf2) [AJV47119.1]
GH132
  H781_YJM1133I00052 (Sim1) [AJR43268.1]
  H781_YJM1133J00097 (Nca3) [AJR59089.1]
  H781_YJM1133K00266 (Uth1) [AJS40716.1]
  H781_YJM1133N00259 (Sun4) [AJT14837.1]
  H781_YJM1133M00399 [AJS77414.1]
GHnc
  H781_YJM1133B00188 (Ecm33) [AJP95837.1]
  H781_YJM1133C00023 (Sps22) [AJQ38739.1]
  H781_YJM1133M00347 [AJS77364.1]
  H781_YJM1133D00291 (Pst1) [AJU82420.1]
GT1
  H781_YJM1133B00181 (Alg14) [AJP95830.1]
  H781_YJM1133G00213 (Alg13) [AJR93391.1]
  H781_YJM1133L05025 (Atg26) [AJV47151.1]
GT2
  H781_YJM1133B00146 (Chs2) [AJP95798.1]
  H781_YJM1133B00131 (Chs3) [AJP95785.1]
  H781_YJM1133N00136 (Chs1) [AJT14719.1]
  H781_YJM1133P00457 (Dpm1) [AJW11451.1]
  H781_YJM1133P00053 (Alg5) [AJW11072.1]
GT3
  H781_YJM1133F00079 (Gsy1) [AJU38925.1]
  H781_YJM1133L05089 (Gsy2) [AJV47210.1]
GT4
  H781_YJM1133G00195 (Alg2) [AJR93376.1]
  H781_YJM1133N00276 (Alg11) [AJT14852.1]
  H781_YJM1133P00105 (Spt14) [AJW11122.1]
GT8
  H781_YJM1133J00076 (Glg2) [AJR59068.1]
  H781_YJM1133O00470 (Gnt1) [AJT88396.1]
GT15
  H781_YJM1133B00307 (Ktr4) [AJP95952.1]
  H781_YJM1133B00315 (Ktr3) [AJP95959.1]
  H781_YJM1133I00093 (Ktr7) [AJR43304.1]
  H781_YJM1133J00074 (Yur1) [AJR59066.1]
  H781_YJM1133K00284 (Ktr2) [AJS40733.1]
  H781_YJM1133N00299 (Ktr5) [AJT14871.1]
  H781_YJM1133O00262 (Ktr1) [AJT88205.1]
  H781_YJM1133D00566 (Kre2) [AJU82676.1]
  H781_YJM1133P00226 (Ktr6) [AJW11238.1]
GT20
  H781_YJM1133B00235 (Tps1) [AJP95882.1]
  H781_YJM1133M00034 (Tsl1) [AJS77083.1]
  H781_YJM1133M00417 (Tps3) [AJS77430.1]
  H781_YJM1133D00312 (Tps2) [AJU82439.1]
GT22
  H781_YJM1133G00119 (Gpi10) [AJR93307.1]
  H781_YJM1133N00358 (Alg12) [AJT14924.1]
  H781_YJM1133N00113 (Alg9) [AJT14696.1]
  H781_YJM1133O00301 (Smp3) [AJT88239.1]
GT24
  H781_YJM1133O00483 (Kre5) [AJT88409.1]
GT32
  H781_YJM1133B00269 (Csh1) [AJP95916.1]
  H781_YJM1133J00290 (Hoc1) [AJR59255.1]
  H781_YJM1133G00222 (Och1) [AJR93398.1]
  H781_YJM1133P00222 (Sur1) [AJW11235.1]
GT33
  H781_YJM1133B00221 (Alg1) [AJP95868.1]
GT34
  H781_YJM1133J00033 (Mnn11) [AJR59029.1]
  H781_YJM1133D00350 (Mnn10) [AJU82473.1]
GT35
  H781_YJM1133P00434 (Gph1) [AJW11429.1]
GT39
  H781_YJM1133A00041 (Pmt2) [AJO94846.1]
  H781_YJM1133J00357 (Pmt4) [AJR59316.1]
  H781_YJM1133G00466 (Pmt6) [AJR93616.1]
  H781_YJM1133O00471 (Pmt3) [AJT88397.1]
  H781_YJM1133D00410 [AJU82529.1]
  H781_YJM1133D00147 (Pmt1) [AJU82291.1]
  H781_YJM1133D00148 (Pmt5) [AJU82292.1]
GT48
  H781_YJM1133G00292 (Gsc2) [AJR93463.1]
  H781_YJM1133M00465 (Fks3) [AJS77476.1]
  H781_YJM1133L05173 (Fks1) [AJV47284.1]
GT50
  H781_YJM1133J00233 (Gpi14) [AJR59205.1]
GT57
  H781_YJM1133O00163 (Alg6) [AJT88118.1]
  H781_YJM1133O00230 (Alg8) [AJT88176.1]
GT58
  H781_YJM1133B00026 (Alg3) [AJP95687.1]
GT59
  H781_YJM1133G00496 (Die2) [AJR93643.1]
GT62
  H781_YJM1133M00017 (Van1) [AJS77068.1]
  H781_YJM1133E00040 (Anp1) [AJU42970.1]
  H781_YJM1133P00229 (Mnn9) [AJW11241.1]
GT66
  H781_YJM1133G00237 (Stt3) [AJR93412.1]
GT71
  H781_YJM1133B00123 (Mnn2) [AJP95777.1]
  H781_YJM1133I00160 (Mnt3) [AJR43364.1]
  H781_YJM1133J00030 (Mnn5) [AJR59026.1]
  H781_YJM1133G00007 (Mnt2) [AJR93202.1]
  H781_YJM1133N00391 (Mnt4) [AJT14954.1]
  H781_YJM1133E00080 (Mnn1) [AJU43003.1]
GT76
  H781_YJM1133B00113 (Gpi18) [AJP95768.1]
CE4
  H781_YJM1133L05139 (Cda2) [AJV47257.1]
  H781_YJM1133L05137 (Cda1) [AJV47255.1]
AA1
  H781_YJM1133M00201 (Fet3) [AJS77229.1]
  H781_YJM1133F00017 (Fet5) [AJU38873.1]
  H781_YJM1133D00588 (Gmc1) [AJU82698.1]
AA6
  H781_YJM1133B00160 (Rfs1) [AJP95811.1]
  H781_YJM1133C00068 (Ycp4) [AJQ38781.1]
  H781_YJM1133D00267 (Pst2) [AJU82400.1]
CBM18+GH16
  H781_YJM1133E00036 (Utr2) [AJU42966.1]
  H781_YJM1133L05047 (Crr1) [AJV47173.1]
CBM21
  H781_YJM1133I00130 (Pig2) [AJR43337.1]
  H781_YJM1133E00144 (Gip2) [AJU43062.1]
  H781_YJM1133O00330 (Gac1) [AJT88267.1]
  H781_YJM1133L05105 (Pig1) [AJV47225.1]
CBM48
  H781_YJM1133G00054 (Sip2) [AJR93248.1]
  H781_YJM1133N00153 (Mdg1) [AJT14736.1]
  H781_YJM1133E00112 (Gal83) [AJU43032.1]
  H781_YJM1133H00211 (Crp1) [AJV27618.1]
  H781_YJM1133P00094 (Uip4) [AJW11112.1]
CBM48+GH13
  H781_YJM1133E00069 (Glc3) [AJU42994.1]